Organism: Phyllostachys edulis
Source: MapMan bin assignment (PLAZA 5.0)

Genes assigned to this bin (2):
- PH02Gene09066
- PH02Gene29791

MapMan bin: RNA processing > pre-mRNA splicing > U2-type-intron-specific major spliceosome > U1 small nuclear ribonucleoprotein particle (snRNP) > accessory protein activities > pre-mRNA-processing protein (PRP40A/B)
Identifier: 16.2.1.1.5.4
Parent bin: RNA processing > pre-mRNA splicing > U2-type-intron-specific major spliceosome > U1 small nuclear ribonucleoprotein particle (snRNP) > accessory protein activities
